Lipopolysaccharide biosynthesis in Muriicola soli

Class: Bacterial outer membrane biogenesis. Proteins placed by automatic annotation (unreviewed entries).

Member: 3-deoxy-8-phosphooctulonate synthase (EC 2.5.1.55). Genes: EQY75_09765 (A0A411EAV7)
  D-arabinose 5-phosphate + phosphoenolpyruvate + H2O = 3-deoxy-alpha-D-manno-2-octulosonate-8-phosphate + phosphate [RHEA:14053]
